Glycerophospholipid metabolism in Rahnella sikkimica

Class: Membrane lipid metabolism. Proteins placed by automatic annotation (unreviewed entries).

Member: glycerol-3-phosphate dehydrogenase [NAD(P)(+)] (EC 1.1.1.94); glycerol-3-phosphate dehydrogenase (NAD(+)) (EC 1.1.1.8). Genes: gpsA (BV494_17345, A0A2L1UUF6)
  sn-glycerol 3-phosphate + NAD(+) = dihydroxyacetone phosphate + NADH + H(+) [RHEA:11092]
  sn-glycerol 3-phosphate + NADP(+) = dihydroxyacetone phosphate + NADPH + H(+) [RHEA:11096]
